Organism: Flagellatimonas centrodinii R2A-3, genome GCF_016918765.2 (Gammaproteobacteria); 4 of 37 orthologous groups of one pathway present.

- MltE, Lytic murein transglycosylase or regulatory protein (may contain LysM/invasin domain), includes type III secretion system proteins IagB/IpgF/YsaH (COG0741): JN531_RS07745 (WP_228348289.1, 536 aa), JN531_RS08190 (WP_228348379.1, 633 aa), JN531_RS11425 (WP_228348992.1, 197 aa)
- SctL, Flagellar biosynthesis/Type III secretion system stator protein FliH/YscL/OrgB/HrpE, SctL family (COG1317): JN531_RS11010 (WP_228348916.1, 201 aa)
- SctN, Flagellar biosynthesis/Type III secretion system ATPase FliI/YscN/InvC/EscN, SctN family (COG1157): JN531_RS11015 (WP_275591453.1, 441 aa)
- SctQ, Flagellar biosynthesis/Type III secretion system protein FliN/YscQ/SpaO/HrcQ, SctQ family (COG1886): JN531_RS11040 (WP_228348921.1, 114 aa)
Not found in this genome: FlgN (COG3418), LcrH (COG6021), LcrQ (COG6030), SctA (COG6009), SctB (COG6010), SctD (COG6011), SctE (COG5613), SctF (COG6012), SctG (COG3126), SctI (COG6013), SctJ (COG4669), SctK (COG6014), SctO (COG6015), SctP (COG6016), SctR (COG4790), SctS (COG4794), SctT (COG4791), SctU (COG4792), SctV (COG4789), SctW (COG6017), SycN (COG6023), TyeA (COG6024), YlqH (COG2257), YopE (COG6025), YopH (COG5599), YopM (COG4886), YopP (COG6026), YopR (COG6028), YopT (COG6029), YscB (COG6020), YscE (COG6019), YscG (COG6018), YscX (COG6022)

Pathway or system: Type III secretion system.
